# Retinol metabolism - Trichinella spiralis
KEGG pathway tsp00830
Organism: Trichinella spiralis (Eukaryotes > Animals > other Ecdysozoa > Nematodes)
Projected from a reference pathway through KEGG orthologs, so not all of it need apply to this organism.
Class: Metabolism > Metabolism of cofactors and vitamins

Reactions:
Retinoate => all-trans-Retinoyl-beta-glucuronide. Retinoate + UDP-glucuronate <=> all-trans-Retinoyl-beta-glucuronide + UDP (R02902, EC 2.4.1.17). Catalysed by glucuronosyltransferase: Tsp_08871, Tsp_01114, Tsp_01375.
11-cis-Retinol => 11-cis-Retinyl palmitate. Palmitoyl-CoA + 11-cis-Retinol <=> CoA + 11-cis-Retinyl palmitate (R08381, EC 2.3.1.76). Catalysed by diacylglycerol O-acyltransferase 1: Tsp_02502.
9-cis-Retinol <=> 9-cis-Retinal. 9-cis-Retinol + NADP+ <=> 9-cis-Retinal + NADPH + H+ (R08383, EC 1.1.1.-). Catalysed by retinol dehydrogenase 12: Tsp_04022.
Retinol <=> Retinal. Retinol + NAD+ <=> Retinal + NADH + H+ (R02124, EC 1.1.1.1, 1.1.1.105). Catalysed by S-(hydroxymethyl)glutathione dehydrogenase / alcohol dehydrogenase: Tsp_06800, Tsp_06801; all-trans-retinol dehydrogenase (NAD+): Tsp_09971.
Retinol => Retinyl ester. Acyl-CoA + Retinol <=> CoA + Retinyl ester (R02366, EC 2.3.1.76). Catalysed by diacylglycerol O-acyltransferase 1: Tsp_02502.
Retinyl ester => Retinol. Retinyl palmitate + H2O <=> Retinol + Hexadecanoic acid (R02368, EC 3.1.1.-). Catalysed by patatin-like phospholipase domain-containing protein 4: Tsp_03871, Tsp_14511.
Retinol <=> Retinyl palmitate. Palmitoyl-CoA + Retinol <=> CoA + Retinyl palmitate (R02367, EC 2.3.1.76). Catalysed by diacylglycerol O-acyltransferase 1: Tsp_02502.
Retinol <=> Retinal. Retinol + NADP+ <=> Retinal + NADPH + H+ (R08379, EC 1.1.1.300). Catalysed by retinol dehydrogenase 12: Tsp_04022; retinol dehydrogenase 13: Tsp_06833.
